Cysteine biosynthesis in Glaciecola 4H-3-7YE-5 4H-3-7YE-5

Genome GCA_000212335.1 (Gammaproteobacteria); 7 of 8 orthologous groups present.

- CysN, Sulfate adenylyltransferase large subunit (COG2895; EC 2.7.7.4): Glaag_2684 (AEE23624.1, 469 aa)
  sulfate + ATP + H(+) = adenosine 5'-phosphosulfate + diphosphate
- CysC, Adenylylsulfate kinase (COG0529; EC 2.7.1.25): Glaag_2682 (AEE23622.1, 198 aa)
  adenosine 5'-phosphosulfate + ATP = 3'-phosphoadenylyl sulfate + ADP + H(+)
- CysH, Phosphoadenylyl sulfate (PAPS) reductase (COG0175; EC 1.8.4.8): Glaag_0252 (AEE21221.1, 256 aa), Glaag_2681 (AEE23621.1, 304 aa), Glaag_4286 (AEE25209.1, 584 aa), Glaag_4320 (AEE25243.1, 344 aa)
  [thioredoxin]-disulfide + sulfite + adenosine 3',5'-bisphosphate + 2 H(+) = [thioredoxin]-dithiol + 3'-phosphoadenylyl sulfate
- CysJ, Sulfite reductase alpha subunit (flavoprotein) (COG0369; EC 1.8.1.2): Glaag_0250 (AEE21219.1, 610 aa)
  hydrogen sulfide + 3 NADP(+) + 3 H2O = sulfite + 3 NADPH + 4 H(+)
- CysI, Sulfite reductase beta subunit (hemoprotein) (COG0155; EC 1.8.1.2): Glaag_0251 (AEE21220.1, 569 aa)
  hydrogen sulfide + 3 NADP(+) + 3 H2O = sulfite + 3 NADPH + 4 H(+)
- CysE, Serine acetyltransferase (COG1045; EC 2.3.1.30): Glaag_0207 (AEE21176.1, 259 aa), Glaag_3168 (AEE24102.1, 267 aa)
  L-serine + acetyl-CoA = O-acetyl-L-serine + CoA
- CysK, Cysteine synthase (COG0031; EC 2.5.1.47): Glaag_1869 (AEE22815.1, 343 aa), Glaag_2593 (AEE23534.1, 321 aa)
  O-acetyl-L-serine + hydrogen sulfide = L-cysteine + acetate
Not found in this genome: MET3 (COG2046)
